Pathway: Tryptophan metabolism - Thermotoga sp. RQ2
KEGG pathway trq00380
Organism: Thermotoga sp. RQ2 (Prokaryotes > Bacteria > Thermotogota > Thermotoga)
The steps and any description are KEGG's general ones. This genome's genes are matched to them by orthology.
Class: Metabolism > Amino acid metabolism

Reactions
  (Indol-3-yl)acetamide => Indole-3-acetate. (Indol-3-yl)acetamide + H2O <=> Indole-3-acetate + Ammonia (R03096, EC 3.5.1.4). Catalysed by amidase: TRQ2_0828.
  2-Oxoadipate => Glutaryl-CoA. 2-Oxoadipate + CoA + NAD+ <=> Glutaryl-CoA + CO2 + NADH + H+ (R01933, EC 1.2.1.-). Catalysed by dihydrolipoyl dehydrogenase: TRQ2_0546.
